RNA polymerase in Myroides profundi D25

Genome GCF_000833025.1 (Bacteroidota); 6 of 16 orthologous groups present.

- RpoA, DNA-directed RNA polymerase, alpha subunit/40 kD subunit (COG0202): MPR_RS15275 (WP_006259471.1, 330 aa)
- RpoB, DNA-directed RNA polymerase, beta subunit/140 kD subunit (COG0085): MPR_RS15825 (WP_041894225.1, 1270 aa)
- RpoC, DNA-directed RNA polymerase, beta' subunit/160 kD subunit (COG0086): MPR_RS15820 (WP_041894221.1, 1431 aa)
- RpoD, DNA-directed RNA polymerase, sigma subunit (sigma70/sigma32) (COG0568): MPR_RS16240 (WP_002987652.1, 287 aa)
- RpoE, DNA-directed RNA polymerase specialized sigma subunit, sigma24 family (COG1595): MPR_RS01185 (WP_006257678.1, 193 aa), MPR_RS03600 (WP_235280663.1, 146 aa), MPR_RS04995 (WP_006256801.1, 180 aa), MPR_RS07725 (WP_041891086.1, 164 aa), MPR_RS08010 (WP_041891253.1, 195 aa), MPR_RS09930 (WP_041892139.1, 162 aa), MPR_RS11495 (WP_041895453.1, 189 aa), MPR_RS14795 (WP_041893845.1, 191 aa), MPR_RS17055 (WP_041894679.1, 188 aa)
- RpoN, DNA-directed RNA polymerase specialized sigma subunit, sigma54 homolog (COG1508): MPR_RS02495 (WP_041888843.1, 484 aa)
Not found in this genome: RpoE (COG3343), RpoEps (COG5503), RpoF (COG1460), RpoZ (COG1758), FliA (COG1191), RPB5 (COG2012), RPB7 (COG1095), RPB9 (COG1594), RPB11 (COG1761), RPC10 (COG1996)
